A KEGG organism pathway
Organism: Sphaerotilus sulfidivorans (Prokaryotes > Bacteria > Betaproteobacteria > Sphaerotilus)
Derived from the reference map by orthology, which does not show that the pathway is active here.

Genes:
* EWH46_02770: RNA pyrophosphohydrolase [K08311; EC 3.6.1.-]
* EWH46_14355: Rne/Rng family ribonuclease [K08300; EC 3.1.26.12]
* EWH46_03805: phosphopyruvate hydratase [K01689; EC 4.2.1.11]
* pnp (EWH46_10905): polyribonucleotide nucleotidyltransferase [K00962; EC 2.7.7.8]
* EWH46_12300: DEAD/DEAH box helicase [K11927; EC 5.6.2.7]
* EWH46_11040: DEAD/DEAH box helicase [K11927; EC 5.6.2.7]
* EWH46_14220: DEAD/DEAH box helicase [K11927; EC 5.6.2.7]
* rnr (EWH46_06845): ribonuclease R [K12573; EC 3.1.13.1]
* recQ (EWH46_02685): DNA helicase RecQ [K03654; EC 5.6.2.4]
* EWH46_07045: transcription termination factor Rho [K03628]
* dnaK (EWH46_05115): molecular chaperone DnaK [K04043]
* groL (EWH46_14890): chaperonin GroEL [K04077; EC 5.6.1.7]
* EWH46_06790: RNA chaperone Hfq [K03666]
* ppk1 (EWH46_02075): polyphosphate kinase 1 [K00937; EC 2.7.4.1]
* ppk2 (EWH46_16935): polyphosphate kinase 2 [K22468; EC 2.7.4.34]
* ppk2 (EWH46_17360): polyphosphate kinase 2 [K22468; EC 2.7.4.34]
* pcnB (EWH46_03035): polynucleotide adenylyltransferase PcnB [K00970; EC 2.7.7.19]

The pathway described above: RNA degradation - Sphaerotilus sulfidivorans
KEGG pathway snn03018
Class: Genetic Information Processing > Folding, sorting and degradation
